Purine and Pyrimidine Biosynthesis in Corynebacterium ciconiae DSM 44920
Subsystem of EMBL GEMs Corynebacterium ciconiae DSM 44920, a genome-scale metabolic model of Corynebacterium ciconiae DSM 44920. It holds 20 reactions and 21 genes.
The model file names no subsystems; reactions are grouped by the subsystem or pathway that their identifiers have in BiGG, VMH, KEGG or MetaCyc, so a group may be only a fragment of its pathway.

1. Adenylosuccinate synthase, EC 6.3.4.4
   L-Aspartate + GTP + IMP => N6-(1,2-Dicarboxyethyl)-AMP + GDP + 2 H+ + Phosphate  (cytosol)
   Genes: WP_018019415.1

2. Adenylsuccinate lyase, EC 4.3.2.2
   N6-(1,2-Dicarboxyethyl)-AMP <=> AMP + Fumarate  (cytosol)
   Genes: WP_018018835.1

3. Adenylosuccinate lyase, EC 4.3.2.2
   (S)-2-[5-Amino-1-(5-phospho-D-ribosyl)imidazole-4-carboxamido]succinate <=> 5-Amino-1-(5-Phospho-D-ribosyl)imidazole-4-carboxamide + Fumarate  (cytosol)
   Genes: WP_018018835.1

4. Phosphoribosylaminoimidazolecarboxamide formyltransferase, EC 2.1.2.3
   10-Formyltetrahydrofolate + 5-Amino-1-(5-Phospho-D-ribosyl)imidazole-4-carboxamide <=> 5-Formamido-1-(5-phospho-D-ribosyl)imidazole-4-carboxamide + 5,6,7,8-Tetrahydrofolate  (cytosol)
   Genes: WP_018019295.1

5. IMP cyclohydrolase, EC 3.5.4.10
   H2O + IMP <=> 5-Formamido-1-(5-phospho-D-ribosyl)imidazole-4-carboxamide  (cytosol)
   Genes: WP_018019295.1

6. Phosphoribosylglycinamide formyltransferase, EC 2.1.2.2
   10-Formyltetrahydrofolate + N1-(5-Phospho-D-ribosyl)glycinamide <=> N2-Formyl-N1-(5-phospho-D-ribosyl)glycinamide + H+ + 5,6,7,8-Tetrahydrofolate  (cytosol)
   Genes: WP_026161378.1

7. Phosphoribosylformylglycinamidine synthase, EC 6.3.5.3
   ATP + N2-Formyl-N1-(5-phospho-D-ribosyl)glycinamide + L-Glutamine + H2O => ADP + 2-(Formamido)-N1-(5-phospho-D-ribosyl)acetamidine + L-Glutamate + H+ + Phosphate  (cytosol)
   Genes: WP_018020471.1 and WP_018020472.1

8. Phosphoribosylaminoimidazole synthase, EC 6.3.3.1
   ATP + 2-(Formamido)-N1-(5-phospho-D-ribosyl)acetamidine => ADP + 5-amino-1-(5-phospho-D-ribosyl)imidazole + 2 H+ + Phosphate  (cytosol)
   Genes: WP_018020464.1

9. Aspartate carbamoyltransferase, EC 2.1.3.2
   L-Aspartate + Carbamoyl phosphate => N-Carbamoyl-L-aspartate + H+ + Phosphate  (cytosol)
   Genes: WP_018019819.1

10. Dihydroorotase, EC 3.5.2.3
   (S)-Dihydroorotate + H2O <=> N-Carbamoyl-L-aspartate + H+  (cytosol)
   Genes: WP_018019818.1

11. Dihydoorotic acid dehydrogenase (quinone8)
   (S)-Dihydroorotate + Ubiquinone-8 => Orotate + Ubiquinol-8  (cytosol)
   Genes: WP_018019717.1

12. Orotate phosphoribosyltransferase, EC 2.4.2.10
   Orotidine 5'-phosphate + Diphosphate <=> Orotate + 5-Phospho-alpha-D-ribose 1-diphosphate  (cytosol)
   Genes: WP_018019444.1

13. Glutamine phosphoribosyldiphosphate amidotransferase, EC 2.4.2.14
   L-Glutamine + H2O + 5-Phospho-alpha-D-ribose 1-diphosphate => L-Glutamate + Diphosphate + 5-Phospho-beta-D-ribosylamine  (cytosol)
   Genes: WP_018020262.1 or WP_018020465.1

14. Phosphoribosylglycinamide synthase, EC 6.3.4.13
   ATP + Glycine + 5-Phospho-beta-D-ribosylamine <=> ADP + N1-(5-Phospho-D-ribosyl)glycinamide + H+ + Phosphate  (cytosol)
   Genes: WP_018018831.1

15. GAR transformylase-T, EC 2.1.2.-
   ATP + Formate + N1-(5-Phospho-D-ribosyl)glycinamide => ADP + N2-Formyl-N1-(5-phospho-D-ribosyl)glycinamide + H+ + Phosphate  (cytosol)
   Genes: WP_018019409.1

16. Dihydroorotic acid (menaquinone-8)
   (S)-Dihydroorotate + Menaquinone 8 => Menaquinol 8 + Orotate  (cytosol)
   Genes: WP_018019717.1

17. IMP dehydrogenase, EC 1.1.1.205
   H2O + IMP + NAD+ => H+ + NADH + Xanthosine 5'-phosphate  (cytosol)
   Genes: WP_018018774.1 and WP_018018775.1 and WP_018018787.1

18. GMP synthase, EC 6.3.5.2
   ATP + L-Glutamine + H2O + Xanthosine 5'-phosphate => AMP + L-Glutamate + GMP + 2 H+ + Diphosphate  (cytosol)
   Genes: WP_026161587.1

19. Orotidine-5'-phosphate decarboxylase, EC 4.1.1.23
   H+ + Orotidine 5'-phosphate => CO2 + UMP  (cytosol)
   Genes: WP_018019815.1

20. Phosphoribosylaminoimidazolesuccinocarboxamide synthase, EC 6.3.2.6
   5-amino-1-(5-phospho-D-ribosyl)imidazole-4-carboxylate + L-Aspartate + ATP => (S)-2-[5-Amino-1-(5-phospho-D-ribosyl)imidazole-4-carboxamido]succinate + ADP + H+ + Phosphate  (cytosol)
   Genes: WP_018018836.1

Genes: WP_018018835.1, WP_018019415.1, WP_018019295.1, WP_018019819.1, WP_018019717.1, WP_018019818.1, WP_026161378.1, WP_018019409.1, WP_018020262.1, WP_018020465.1, WP_026161587.1, WP_018018774.1, WP_018018775.1, WP_018018787.1, WP_018019815.1, WP_018019444.1, WP_018018831.1, WP_018020464.1, WP_018018836.1, WP_018020471.1, WP_018020472.1